Organism: Sphaerulina musiva SO2202. Proteins placed by automatic annotation (unreviewed entries).

Sub-pathway: lanosterol from farnesyl diphosphate
Step 1 of 3: squalene synthase (EC 2.5.1.21). Genes: SEPMUDRAFT_145700 (N1QLF0)
  2 (2E,6E)-farnesyl diphosphate + NADH + H(+) = squalene + 2 diphosphate + NAD(+) [RHEA:32299]
  2 (2E,6E)-farnesyl diphosphate + NADPH + H(+) = squalene + 2 diphosphate + NADP(+) [RHEA:32295]
Step 2 of 3: squalene monooxygenase (EC 1.14.14.17). Genes: SEPMUDRAFT_148537 (M3BYL3)
  squalene + reduced [NADPH--hemoprotein reductase] + O2 = (S)-2,3-epoxysqualene + oxidized [NADPH--hemoprotein reductase] + H2O + H(+) [RHEA:25282]

Pathway: lanosterol biosynthesis (terpene metabolism) in Sphaerulina musiva SO2202.
